MapMan bin: RNA processing > organelle machinery > RNA modification > C-to-U RNA editing > PPR-type RNA editing factor activities > RNA editing factor (OTP86)
Species: Panicum hallii
Database: MapMan bin assignment (PLAZA 5.0)
Identifier: 16.11.3.3.4.51
Parent bin: RNA processing > organelle machinery > RNA modification > C-to-U RNA editing > PPR-type RNA editing factor activities

Genes assigned to this bin (1):
- Pahal.7G185100
